L-serine biosynthesis in Ferrimonas sediminum

Class: Amino-acid biosynthesis. Proteins placed by automatic annotation (unreviewed entries).

Sub-pathway: L-serine from 3-phospho-D-glycerate
Step 1 of 3: phosphoglycerate dehydrogenase (EC 1.1.1.95); 2-oxoglutarate reductase (EC 1.1.1.399). Genes: SAMN04488540_10779 (A0A1G8T1D9)
  (2R)-3-phosphoglycerate + NAD(+) = 3-phosphooxypyruvate + NADH + H(+) [RHEA:12641]
  (R)-2-hydroxyglutarate + NAD(+) = 2-oxoglutarate + NADH + H(+) [RHEA:49612]
Step 2 of 3: phosphoserine transaminase (EC 2.6.1.52). Genes: serC (SAMN04488540_11256, A0A1G8W0N1)
  O-phospho-L-serine + 2-oxoglutarate = 3-phosphooxypyruvate + L-glutamate [RHEA:14329]
  4-(phosphooxy)-L-threonine + 2-oxoglutarate = (R)-3-hydroxy-2-oxo-4-phosphooxybutanoate + L-glutamate [RHEA:16573]
Step 3 of 3: phosphoserine phosphatase (EC 3.1.3.3). Genes: SAMN04488540_10466 (A0A1G8PSE0)
  O-phospho-L-serine + H2O = L-serine + phosphate [RHEA:21208]
  O-phospho-D-serine + H2O = D-serine + phosphate [RHEA:24873]
